# DNA damage response > base excision repair (BER) > apurinic/apyrimidinic (AP) endonuclease activities > AP-endonuclease (ARP)

Organism: Tripterygium wilfordii
Source: MapMan bin assignment (PLAZA 5.0)

Genes assigned to this bin (2):
- TWI53G0092
- TWI53G0502

Identifier: 14.5.10.3
Parent bin: DNA damage response > base excision repair (BER) > apurinic/apyrimidinic (AP) endonuclease activities
